Phosphotransferase system (PTS) - Methylobacterium indicum
KEGG pathway mind02060
Organism: Methylobacterium indicum (Prokaryotes > Bacteria > Alphaproteobacteria > Methylobacterium)
Projected from a reference pathway through KEGG orthologs, so not all of it need apply to this organism.
Class: Environmental Information Processing > Membrane transport

The phosphoenolpyruvate (PEP)-dependent phosphotransferase system (PTS) is a major mechanism used by bacteria for uptake of carbohydrates, particularly hexoses, hexitols, and disaccharides, where the source of energy is from PEP. The PTS consists of two general components, enzyme I (EI) and histidine phosphocarrier protein (HPr), and of membrane-bound sugar specific permeases (enzymes II). Each enzyme II (EII) complex consists of one or two hydrophobic integral membrane domains (domains C and D) and two hydrophilic domains (domains A and B). EII complexes may exist as distinct proteins or as a single multidomain protein. The PTS catalyzes the uptake of carbohydrates and their conversion into their respective phosphoesters during transport. There are four successive phosphoryl transfers in the PTS. Initial autophosphorylation of EI, using PEP as a substrate, is followed by transfer of the phosphoryl group from EI to HPr. EIIA catalyzes the self-phosphoryl transfer from HPr after which the phosphoryl group is transferred to histidine or cysteine residues of EIIB. The sugar is transported through the membrane-bound EIIC and is phosphorylated by the appropriate sugar-specific EIIB.

[Interactions and regulation (reference wiring, genes placed by orthology)]
  ptsH activates mvi_18300 [manXa] by phosphorylation.
  mvi_18300 [manXa] is linked to D-Mannose 6-phosphate (relation type not given).
  D-Mannose is linked to mvi_18300 [manXa] (relation type not given).
  ptsH/mvi_41180 [fruB] activates mvi_41160 [fruA] by phosphorylation.
  mvi_41170 [fruK] is linked to beta-D-Fructose 1,6-bisphosphate (relation type not given).
  Nitrogen is linked to ptsN (relation type not given).

[Genes]
  ptsH (mvi_18280): phosphocarrier protein HPr [K02784]
  mvi_18300: PTS fructose transporter subunit IIA [K02793; EC 2.7.1.191]
  mvi_41180: phosphoenolpyruvate--protein phosphotransferase [K23993; EC 2.7.3.9, 2.7.1.202]
  mvi_41160: PTS fructose transporter subunit IIBC [K02770; EC 2.7.1.202]
  mvi_41170: phosphofructokinase [K00882; EC 2.7.1.56]
  ptsP (mvi_51190): phosphoenolpyruvate--protein phosphotransferase [K08484; EC 2.7.3.9]
  ptsN (mvi_15770): nitrogen regulatory protein [K02806; EC 2.7.1.-]
